Organism: Solanum lycopersicum
Source: MapMan bin assignment (MapMan store resource 539)

Genes assigned to this bin (6):
- LOC101259362
- LOC101244053
- Solyc06g074010
- LOC101259523 (E2F transcription factor-like E2FE)
- LOC101248386
- LOC101264581 (E2F transcription factor-like E2FF)

MapMan bin: RNA biosynthesis > transcriptional regulation > transcription factor (E2F)
Identifier: 15.5.10
Parent bin: RNA biosynthesis > transcriptional regulation
